Do024444.1 targets
Dichanthelium oligosanthes, PlantRegMap

Method: promoter motif matches that lie in conserved elements or pass the FunTFBS conservation filter

Targets with a functional binding site (FunTFBS) (1):
Do007455.1

Targets with a motif in a conserved element (7):
Do001729.1 Do002792.1 Do004484.1 Do007278.1 Do022778.1 Do022954.1 Do025981.1
